MapMan bin: Photosynthesis > photophosphorylation > photosystem II > assembly > regulatory protein (Psb27)
Species: Oropetium thomaeum
Database: MapMan bin assignment (PLAZA 5.0)
Identifier: 1.1.1.3.8
Parent bin: Photosynthesis > photophosphorylation > photosystem II > assembly

Genes assigned to this bin (1):
- Ot_Chr4_g01241
